Protein neddylation in Cannabis sativa

Class: Protein modification. Proteins placed by automatic annotation (unreviewed entries).

Other members. Genes: G4B88_008335 (A0A7J6G796), evm.TU.07.1322 (A0A803Q273), evm.TU.10.1475 (A0A803QJU9)
